Gut microbiome atlas model msp_1131: genome-scale metabolic model of unclassified Eggerthella (metagenomic species pangenome msp_1131)
An automatically built model of a metagenomic species pangenome from the Human Gut Microbiome Atlas. It has no gene rules.

The model has 1264 reactions, 1316 metabolites and 0 genes. Metabolites by compartment: cytosol 1185, boundary 130, extracellularC 1.
The model file names no subsystems; reactions are grouped by the subsystem or pathway that their identifiers have in BiGG, VMH, KEGG or MetaCyc, so a group may be only a fragment of its pathway.

Subsystems (reactions, genes):
- Reactions with no subsystem: 333, 0
- Transport: 141, 0
- Exchange and demand reactions: 121, 0
- Purine metabolism: 58, 0
- Fatty acid biosynthesis: 36, 0
- Cysteine and methionine metabolism: 26, 0
- Pyrimidine metabolism: 25, 0
- Arginine and proline metabolism: 22, 0
- Ubiquinone and other terpenoid-quinone biosynthesis: 20, 0
- Phenylalanine, tyrosine and tryptophan biosynthesis: 18, 0
- Terpenoid backbone biosynthesis: 17, 0
- Nicotinate and nicotinamide metabolism: 16, 0
- Aminoacyl-tRNA biosynthesis: 16, 0
- Porphyrin and chlorophyll metabolism: 15, 0
- Pantothenate and CoA biosynthesis: 14, 0
- Glycolysis / Gluconeogenesis: 14, 0
- Lysine biosynthesis: 14, 0
- Valine, leucine and isoleucine biosynthesis: 13, 0
- Alanine, aspartate and glutamate metabolism: 12, 0
- Glycine, serine and threonine metabolism: 12, 0
- Thiamine metabolism: 11, 0
- Pentose phosphate pathway: 11, 0
- One carbon pool by folate: 10, 0
- Histidine metabolism: 10, 0
- Folate biosynthesis: 9, 0
- Fructose and mannose metabolism: 9, 0
- Glycerolipid metabolism: 9, 0
- Fatty Acid Degradation: 9, 0
- Peptidoglycan biosynthesis: 9, 0
- Riboflavin metabolism: 8, 0
- Pyruvate metabolism: 8, 0
- Amino sugar and nucleotide sugar metabolism: 8, 0
- Glyoxylate and dicarboxylate metabolism: 8, 0
- Valine, leucine and isoleucine degradation: 8, 0
- Primary bile acid biosynthesis: 8, 0
- Pentose and glucuronate interconversions: 7, 0
- Citrate cycle (TCA cycle): 7, 0
- Fatty acid elongation: 7, 0
- Phenylalanine metabolism: 6, 0
- Glycerophospholipid metabolism: 6, 0
- Propanoate metabolism: 6, 0
- Butanoate metabolism: 6, 0
- alpha-Linolenic acid metabolism: 6, 0
- Drug metabolism - other enzymes: 6, 0
- Methane metabolism: 5, 0
- Vitamin B6 metabolism: 5, 0
- beta-Alanine metabolism: 5, 0
- Tryptophan metabolism: 5, 0
- Glutathione metabolism: 4, 0
- Streptomycin biosynthesis: 4, 0
- Benzoate degradation: 4, 0
- Selenocompound metabolism: 4, 0
- Steroid hormone biosynthesis: 4, 0
- D-Glutamine and D-glutamate metabolism: 3, 0
- Galactose metabolism: 3, 0
- D-Alanine metabolism: 3, 0
- Sulfur metabolism: 3, 0
- Starch and sucrose metabolism: 3, 0
- Sphingolipid metabolism: 3, 0
- Lysine degradation: 3, 0
- D-Arginine and D-ornithine metabolism: 3, 0
- Chloroalkane and chloroalkene degradation: 3, 0
- Limonene and pinene degradation: 3, 0
- Nitrogen metabolism: 2, 0
- Taurine and hypotaurine metabolism: 2, 0
- Synthesis and degradation of ketone bodies: 2, 0
- Phosphonate and phosphinate metabolism: 2, 0
- Carbon fixation in photosynthetic organisms: 2, 0
- Biotin metabolism: 2, 0
- Aminobenzoate degradation: 2, 0
- L-idonate degradation: 2, 0
- Phenylpropanoid biosynthesis: 2, 0
- enterobacterial common antigen biosynthesis: 2, 0
- Caprolactam degradation: 2, 0
- Butirosin and neomycin biosynthesis: 2, 0
- Ether lipid metabolism: 2, 0
- Retinol metabolism: 2, 0
- (aminomethyl)phosphonate degradation: 1, 0
- superoxide radicals degradation: 1, 0
- superpathway of chorismate metabolism: 1, 0
- S-methyl-5-thio-alpha-D-ribose 1-phosphate degradation II: 1, 0
- sedoheptulose bisphosphate bypass: 1, 0
- L-lysine biosynthesis I: 1, 0
- L-valine degradation I: 1, 0
- Tyrosine metabolism: 1, 0
- Polyketide sugar unit biosynthesis: 1, 0
- glycocholate metabolism (bacteria): 1, 0
- Ascorbate and aldarate metabolism: 1, 0
- superpathway of seleno-compound metabolism: 1, 0
- lactose degradation II: 1, 0
- Chlorocyclohexane and chlorobenzene degradation: 1, 0
- Toluene degradation: 1, 0
- acetyl-CoA fermentation to butanoate II: 1, 0
- unsaturated, even numbered fatty acid beta-oxidation: 1, 0
- Biosynthesis of ansamycins: 1, 0
- oxalate degradation II: 1, 0
- N-Glycan biosynthesis: 1, 0
- UREA CYCLE: 1, 0
- Biosynthesis of unsaturated fatty acids: 1, 0
- Tropane, piperidine and pyridine alkaloid biosynthesis: 1, 0
- Geraniol degradation: 1, 0
- superpathway of fatty acid biosynthesis II (plant): 1, 0
- superpathway of branched chain amino acid biosynthesis: 1, 0
- spermine and spermidine degradation I: 1, 0
- superpathway of phospholipid biosynthesis I (bacteria): 1, 0
- 1,5-anhydrofructose degradation: 1, 0
- ATP biosynthesis: 1, 0
- L-leucine degradation I: 1, 0

Biomass reaction Biomass_Bacteria: 54.613 H2O + 59.98 ATP + 0.001787 NAD + 4.5e-05 NADH + 0.000335 NADPH + 0.000112 NADP + 0.000168 CoA + 0.01128 NH3 + 0.000223 FAD + 0.000223 Pyridoxal phosphate + 0.000223 S-Adenosyl-L-methionine + 0.000279 Acetyl-CoA + 0.2557 L-Glutamate + 0.000223 Heme + 0.003008 Mn2+ + 0.5953 Glycine + 0.003008 Zn2+ + 0.4991 L-Alanine + 0.2091 GTP + 0.3334 L-Lysine + 0.2342 L-Aspartate + 0.000223 GSH + 0.00376 Sulfate + 0.2874 L-Arginine + 0.1298 CTP + 0.2557 L-Glutamine + 0.2097 L-Serine + 0.000223 TPP + 0.003008 Cu2+ + 0.1493 L-Methionine + 0.1401 UTP + 0.004512 Ca2+ + 0.05523 L-Tryptophan + 0.18 L-Phenylalanine + 0.134 L-Tyrosine + 3.1e-05 Malonyl-CoA + 9.8e-05 Succinyl-CoA + 0.08899 L-Cysteine + 0.000223 Tetrahydrofolate + 0.004512 Cl- + 0.4378 L-Leucine + 0.02481 dATP + 0.03327 Putrescine + 0.0921 L-Histidine + 0.000223 5-10-Methylenetetrahydrofolate + 0.2148 L-Proline + 0.2342 L-Asparagine + 0.003008 Co2+ + 0.4119 L-Valine + 0.2465 L-Threonine + 0.000223 10-Formyltetrahydrofolate + 0.000223 Chorismate + 0.000223 Riboflavin + 0.02561 dGTP + 0.007519 Mg + 0.006744 Spermidine + 0.2823 L-Isoleucine + 0.000223 5-Methyltetrahydrofolate + 0.02561 dCTP + 0.02481 TTP + 0.000223 Siroheme + 5.5e-05 Bactoprenyl diphosphate + 0.006767 Fe2+ + 0.006767 fe3 + 0.001345 two linked disacharide tripeptide murein units (uncrosslinked, middle of chain) + 0.000605 two disacharide linked murein units, tripeptide crosslinked tetrapeptide (A2pm->D-ala) (middle of chain) + 0.005381 two linked disacharide tetrapeptide murein units (uncrosslinked, middle of chain) + 0.005448 two disacharide linked murein units, tetrapeptide corsslinked tetrapeptide (A2pm->D-ala) (middle of chain) + 0.000673 three disacharide linked murein units (tetrapeptide crosslinked tetrapeptide (A2pm->D-ala) & tetrapeptide corsslinked tetrapeptide (A2pm->D-ala)) (middle of chain) => 59.81 ADP + 58.8062 Phosphate + 0.7498 PPi + 59.81 H+ + Biomass